D-alanine biosynthesis in Thioploca ingrica

Class: Amino-acid biosynthesis. Proteins placed by automatic annotation (unreviewed entries).

Sub-pathway: D-alanine from L-alanine
Step 1 of 1: alanine racemase (EC 5.1.1.1). Genes: THII_3455 (A0A090ANN9)
  L-alanine = D-alanine [RHEA:20249]
